Biosynthesis of antibiotics in Ogataea polymorpha (part 1 of 2)
Subsystem of MERGEMODELS (hanpo-GEM), a genome-scale metabolic model of Ogataea polymorpha. It holds 259 reactions and 198 genes.

- D-erythrose 4-phosphate + H2O + phosphoenolpyruvate => 7-phospho-2-dehydro-3-deoxy-D-arabino-heptonic acid + phosphate in the mitochondrion. 2-deoxy-D-arabino-heptulosonate 7-phosphate synthetase (EC 2.5.1.54), encoded by Hanpo2_50451 or Hanpo2_82913 or Hanpo2_50451 or Hanpo2_82913. Included by getModelFromHomology
- (2S)-2-isopropyl-3-oxosuccinate + H+ => 4-methyl-2-oxopentanoate + carbon dioxide in the cytoplasm. 2-oxo-4-methyl-3-carboxypentanoate decarboxylation (EC 2.6.1.42), encoded by Hanpo2_15169. Included by getModelFromHomology
- 4-methyl-2-oxopentanoate + H+ => 3-methylbutanal + carbon dioxide in the cytoplasm. 4-methyl-2-oxopentanoate decarboxylase (EC 4.1.1.-), encoded by Hanpo2_99052. Included by getModelFromHomology
- 3-methylbutanal + H+ + NADH => isoamylol + NAD in the cytoplasm. aldehyde dehydrogenase (isoamyl alcohol, NAD) (EC 1.1.1.-, 1.1.1.1, 1.1.1.284), encoded by Hanpo2_15412 or Hanpo2_82460 or Hanpo2_97210 or Hanpo2_15412 or Hanpo2_82460. Included by getModelFromHomology
- 3-methylbutanal + H+ + NADPH => isoamylol + NADP(+) in the cytoplasm. aldehyde dehydrogenase (isoamyl alcohol, NADP) (EC 1.1.1.2), encoded by Hanpo2_15478 or Hanpo2_15480 or Hanpo2_16382 or Hanpo2_16921 or Hanpo2_81378 or Hanpo2_15478 or Hanpo2_15480 or Hanpo2_16382 or Hanpo2_16921 or Hanpo2_81378. Included by getModelFromHomology
- acetaldehyde + H2O + NADP(+) => acetate + 2 H+ + NADPH in the cytoplasm. aldehyde dehydrogenase (acetaldehyde, NADP) (EC 1.2.1.4), encoded by Hanpo2_16609 or Hanpo2_16764 or Hanpo2_50694 or Hanpo2_92047 or Hanpo2_92307 or Hanpo2_94101. Included by getModelFromHomology
- acetate + ATP + coenzyme A => acetyl-CoA + AMP + diphosphate in the cytoplasm. acetyl-CoA synthetase (EC 6.2.1.1), encoded by Hanpo2_15301 or Hanpo2_15387 or Hanpo2_15301 or Hanpo2_15387. Included by getModelFromHomology
- 2 acetyl-CoA <=> acetoacetyl-CoA + coenzyme A in the cytoplasm. acetyl-CoA C-acetyltransferase (EC 2.3.1.9), encoded by Hanpo2_16634. Included by getModelFromHomology
- acetoacetyl-CoA + acetyl-CoA + H2O => 3-hydroxy-3-methylglutaryl-CoA + coenzyme A + H+ in the cytoplasm. hydroxymethylglutaryl CoA synthase (EC 2.3.3.10), encoded by Hanpo2_16399. Included by getModelFromHomology
- 3-hydroxy-3-methylglutaryl-CoA + 2 H+ + 2 NADPH => (R)-mevalonate + coenzyme A + 2 NADP(+) in the cytoplasm. hydroxymethylglutaryl CoA reductase (EC 1.1.1.34), encoded by Hanpo2_15791 or Hanpo2_15791. Included by getModelFromHomology
- H2O + indol-3-ylacetaldehyde + NADP(+) => 2 H+ + indole-3-acetate + NADPH in the cytoplasm. aldehyde dehydrogenase (indole-3-acetaldehyde, NADP) (EC 1.2.1.4), encoded by Hanpo2_16609 or Hanpo2_16764 or Hanpo2_50694 or Hanpo2_92047 or Hanpo2_92307 or Hanpo2_94101. Included by getModelFromHomology
- NADP(+) + zymosterol intermediate 1c => carbon dioxide + H+ + NADPH + zymosterol intermediate 2 in the cytoplasm. C-3 sterol dehydrogenase (EC 1.1.1.170), encoded by Hanpo2_95311. Included by getModelFromHomology
- H+ + NADPH + zymosterol intermediate 2 => NADP(+) + zymosterol in the cytoplasm. C-3 sterol keto reductase (zymosterol) (EC 1.1.1.270), encoded by Hanpo2_94362. Included by getModelFromHomology
- D-glucose 6-phosphate + NADP(+) => 6-O-phosphono-D-glucono-1,5-lactone + H+ + NADPH in the cytoplasm. glucose 6-phosphate dehydrogenase (EC 1.1.1.49), encoded by Hanpo2_16324. Included by getModelFromHomology
- 6-O-phosphono-D-glucono-1,5-lactone + H2O => 6-phospho-D-gluconate + H+ in the cytoplasm. 6-phosphogluconolactonase (EC 3.1.1.31), encoded by Hanpo2_91784 or Hanpo2_75091 or Hanpo2_91784. Included by getModelFromHomology
- 6-phospho-D-gluconate + NADP(+) => carbon dioxide + D-ribulose 5-phosphate + NADPH in the cytoplasm. phosphogluconate dehydrogenase (EC 1.1.1.44), encoded by Hanpo2_17455 or Hanpo2_17455. Included by getModelFromHomology
- D-ribulose 5-phosphate <=> ribose-5-phosphate in the cytoplasm. ribose-5-phosphate isomerase (EC 5.3.1.6), encoded by Hanpo2_15401 or Hanpo2_6412. Included by getModelFromHomology
- alpha-D-ribose 1-phosphate(2-) <=> ribose-5-phosphate in the cytoplasm. phosphopentomutase (EC 5.4.2.2, 5.4.2.7), encoded by Hanpo2_102034 or Hanpo2_102034 or Hanpo2_75847. Included by getModelFromHomology
- ATP + ribose-5-phosphate => AMP + H+ + PRPP in the cytoplasm. phosphoribosylpyrophosphate synthetase (EC 2.7.6.1), encoded by Hanpo2_101532 or Hanpo2_81312 or Hanpo2_82340 or (Hanpo2_91557 and Hanpo2_101532) or Hanpo2_81312 or Hanpo2_82340 or Hanpo2_91557 or Hanpo2_101532 or Hanpo2_81312 or Hanpo2_82340 or (Hanpo2_91557 and Hanpo2_101532) or Hanpo2_81312 or Hanpo2_82340 or Hanpo2_91557 or Hanpo2_101532 or Hanpo2_81312 or Hanpo2_82340 or (Hanpo2_91557 and Hanpo2_101532) or Hanpo2_81312 or Hanpo2_82340 or Hanpo2_91557 or Hanpo2_101532 or Hanpo2_81312 or Hanpo2_82340 or (Hanpo2_91557 and Hanpo2_101532) or Hanpo2_91557 or Hanpo2_101532 or Hanpo2_81312 or Hanpo2_82340 or (Hanpo2_91557 and Hanpo2_101532) or Hanpo2_91557. Included by getModelFromHomology
- anthranilate + PRPP => diphosphate + N-(5-phospho-beta-D-ribosyl)anthranilate in the cytoplasm. anthranilate phosphoribosyltransferase (EC 2.4.2.18), encoded by Hanpo2_77840. Included by getModelFromHomology
- N-(5-phospho-beta-D-ribosyl)anthranilate => 1-(2-carboxyphenylamino)-1-deoxy-D-ribulose 5-phosphate in the cytoplasm. phosphoribosylanthranilate isomerase (EC 5.3.1.24), encoded by Hanpo2_81232. Included by getModelFromHomology
- 1-(2-carboxyphenylamino)-1-deoxy-D-ribulose 5-phosphate + H+ => 1-C-(indol-3-yl)glycerol 3-phosphate + carbon dioxide + H2O in the cytoplasm. indole-3-glycerol-phosphate synthase (EC 4.1.1.48, 4.1.3.27), encoded by Hanpo2_16316. Included by getModelFromHomology
- 1-C-(indol-3-yl)glycerol 3-phosphate + L-serine => glyceraldehyde 3-phosphate + H2O + L-tryptophan in the cytoplasm. tryptophan synthase (indoleglycerol phosphate) (EC 4.2.1.20), encoded by Hanpo2_17363. Included by getModelFromHomology
- D-fructose 1,6-bisphosphate <=> dihydroxyacetone phosphate + glyceraldehyde 3-phosphate in the cytoplasm. fructose-bisphosphate aldolase (EC 4.1.2.13), encoded by Hanpo2_100096. Included by getModelFromHomology
- D-fructose 1-phosphate <=> D-glyceraldehyde + dihydroxyacetone phosphate in the cytoplasm. D-fructose 1-phosphate D-glyceraldehyde-3-phosphate-lyase (EC 4.1.2.13), encoded by Hanpo2_100096. Included by getModelFromHomology
- sedoheptulose 1,7-bisphosphate <=> D-erythrose 4-phosphate + dihydroxyacetone phosphate in the cytoplasm. sedoheptulose 1,7-bisphosphate D-glyceraldehyde-3-phosphate-lyase (EC 4.1.2.13), encoded by Hanpo2_100096. Included by getModelFromHomology
- D-erythrose 4-phosphate + H2O + phosphoenolpyruvate => 7-phospho-2-dehydro-3-deoxy-D-arabino-heptonic acid + phosphate in the cytoplasm. 3-deoxy-D-arabino-heptulosonate 7-phosphate synthetase (EC 2.5.1.54), encoded by Hanpo2_50451 or Hanpo2_82913 or Hanpo2_50451 or Hanpo2_82913. Included by getModelFromHomology
- 7-phospho-2-dehydro-3-deoxy-D-arabino-heptonic acid => 3-dehydroquinate + phosphate in the cytoplasm. 3-dehydroquinate synthase (EC 1.1.1.25, 2.5.1.19, 2.7.1.71, 4.2.1.10, 4.2.3.4), encoded by Hanpo2_15984. Included by getModelFromHomology
- 3-dehydroquinate => 3-dehydroshikimate + H2O in the cytoplasm. 3-dehydroquinate dehydratase (EC 1.1.1.25, 2.5.1.19, 2.7.1.71, 4.2.1.10, 4.2.3.4), encoded by Hanpo2_15984. Included by getModelFromHomology
- 3-dehydroshikimate + H+ + NADPH => NADP(+) + shikimate in the cytoplasm. shikimate dehydrogenase (EC 1.1.1.25, 2.5.1.19, 2.7.1.71, 4.2.1.10, 4.2.3.4), encoded by Hanpo2_15984. Included by getModelFromHomology
- isocitrate + NADP(+) <=> 2-oxoglutarate + carbon dioxide + NADPH in the cytoplasm. isocitrate dehydrogenase (NADP) (EC 1.1.1.42), encoded by Hanpo2_16487 or Hanpo2_75230. Included by getModelFromHomology
- 2-oxoadipic acid + L-glutamate <=> 2-oxoglutarate + L-2-aminoadipate in the cytoplasm. 2-aminoadipate transaminase (EC 2.6.1.39, 2.6.1.57, 2.6.1.7), encoded by Hanpo2_15646 or Hanpo2_81781 or Hanpo2_17449 or Hanpo2_98096 or Hanpo2_100208. Included by getModelFromHomology
- 2-oxoglutarate + L-aspartate <=> L-glutamate + oxaloacetate in the cytoplasm. aspartate transaminase (EC 2.6.1.1), encoded by Hanpo2_15884 or Hanpo2_96725. Included by getModelFromHomology
- ATP + L-glutamate => ADP + L-gamma-glutamyl phosphate in the cytoplasm. glutamate 5-kinase (EC 2.7.2.11), encoded by Hanpo2_44689. Included by getModelFromHomology
- H+ + L-gamma-glutamyl phosphate + NADPH => L-glutamic 5-semialdehyde + NADP(+) + phosphate in the cytoplasm. glutamate-5-semialdehyde dehydrogenase (EC 1.2.1.41), encoded by Hanpo2_16996. Included by getModelFromHomology
- NADP(+) + prephenate => 3-(4-hydroxyphenyl)pyruvate + carbon dioxide + NADPH in the cytoplasm. prephenate dehydrogenase (NADP) (EC 1.3.1.13), encoded by Hanpo2_82973. Included by getModelFromHomology
- 3-(4-hydroxyphenyl)pyruvate + L-glutamate <=> 2-oxoglutarate + L-tyrosine in the cytoplasm. tyrosine transaminase (EC 2.6.1.39, 2.6.1.57), encoded by Hanpo2_17449 or Hanpo2_98096. Included by getModelFromHomology
- 2-oxoglutarate + H+ + L-glutamine + NADH => 2 L-glutamate + NAD in the cytoplasm. glutamate synthase (NADH2) (EC 1.4.1.14), encoded by Hanpo2_16907. Included by getModelFromHomology
- 3-(imidazol-4-yl)-2-oxopropyl dihydrogen phosphate + L-glutamate => 2-oxoglutarate + L-histidinol phosphate in the cytoplasm. histidinol-phosphate transaminase (EC 2.6.1.9), encoded by Hanpo2_102119. Included by getModelFromHomology
- 2-oxoglutarate + L-isoleucine <=> (S)-3-methyl-2-oxopentanoate + L-glutamate in the cytoplasm. isoleucine transaminase (EC 2.6.1.42), encoded by Hanpo2_15169. Included by getModelFromHomology
- (S)-3-methyl-2-oxopentanoate + H+ => 2-methylbutanal + carbon dioxide in the cytoplasm. 3-methyl-2-oxopentanoate decarboxylase (EC 4.1.1.-, 4.1.1.1, 4.1.1.43, 4.1.1.74), encoded by Hanpo2_99052 or Hanpo2_13455 or Hanpo2_95297 or Hanpo2_99052 or Hanpo2_99052 or Hanpo2_99052. Included by getModelFromHomology
- 2-methylbutanal + H+ + NADH => 2-methylbutanol + NAD in the cytoplasm. aldehyde dehydrogenase (2-methylbutanol, NAD) (EC 1.1.1.-, 1.1.1.1, 1.1.1.284), encoded by Hanpo2_15412 or Hanpo2_82460 or Hanpo2_97210 or Hanpo2_15412 or Hanpo2_82460. Included by getModelFromHomology
- 2-methylbutanal + H+ + NADPH => 2-methylbutanol + NADP(+) in the cytoplasm. aldehyde dehydrogenase (2-methylbutanol, NADP) (EC 1.1.1.-, 1.1.1.2), encoded by Hanpo2_15478 or Hanpo2_15480 or Hanpo2_16382 or Hanpo2_16921 or Hanpo2_81378 or Hanpo2_15351 or Hanpo2_15489 or Hanpo2_15624 or Hanpo2_16387 or Hanpo2_17038 or Hanpo2_81143 or Hanpo2_15478 or Hanpo2_15480 or Hanpo2_16382 or Hanpo2_16921 or Hanpo2_81378. Included by getModelFromHomology
- 2-oxoglutarate + L-leucine <=> 4-methyl-2-oxopentanoate + L-glutamate in the cytoplasm. leucine transaminase (EC 2.6.1.42), encoded by Hanpo2_15169. Included by getModelFromHomology
- 2-oxoglutarate + L-phenylalanine <=> keto-phenylpyruvate + L-glutamate in the cytoplasm. phenylalanine transaminase (EC 2.6.1.39, 2.6.1.57), encoded by Hanpo2_17449 or Hanpo2_98096. Included by getModelFromHomology
- L-phenylalanine + pyruvate <=> keto-phenylpyruvate + L-alanine in the cytoplasm. phenylalanine transaminase (EC 2.6.1.57, 2.6.1.7), encoded by Hanpo2_17449. Included by getModelFromHomology
- keto-phenylpyruvate + L-tryptophan => indole-3-pyruvate + L-phenylalanine in the cytoplasm. tryptophan transaminase (EC 2.6.1.57, 2.6.1.7), encoded by Hanpo2_17449. Included by getModelFromHomology
- H+ + indole-3-pyruvate => carbon dioxide + indol-3-ylacetaldehyde in the cytoplasm. indole-3-pyruvate decarboxylase (EC 4.1.1.-, 4.1.1.1, 4.1.1.43, 4.1.1.74), encoded by Hanpo2_13455 or Hanpo2_95297 or Hanpo2_99052 or Hanpo2_99052 or Hanpo2_99052. Included by getModelFromHomology
- H+ + indol-3-ylacetaldehyde + NADH => NAD + tryptophol in the cytoplasm. aldehyde dehydrogenase (tryptophol, NAD) (EC 1.1.1.-, 1.1.1.1, 1.1.1.284), encoded by Hanpo2_15412 or Hanpo2_82460 or Hanpo2_97210 or Hanpo2_15412 or Hanpo2_82460. Included by getModelFromHomology
- glyoxylate + L-alanine => L-glycine + pyruvate in the cytoplasm. alanine glyoxylate aminotransferase (EC 2.6.1.44), encoded by Hanpo2_99179. Included by getModelFromHomology
- L-serine + THF <=> 5,10-methylenetetrahydrofolate + H2O + L-glycine in the cytoplasm. glycine hydroxymethyltransferase (EC 2.1.2.1), encoded by Hanpo2_16103 or Hanpo2_24994. Included by getModelFromHomology
- 5-phosphoribosylamine + ATP + L-glycine => 5-phospho-ribosyl-glycineamide + ADP + H+ + phosphate in the cytoplasm. phosphoribosylglycinamidine synthetase (EC 6.3.3.1, 6.3.4.13), encoded by Hanpo2_7687. Included by getModelFromHomology
- 10-formyl-THF + 5-phospho-ribosyl-glycineamide => 5'-phosphoribosyl-N-formylglycineamide + H+ + THF in the cytoplasm. glycinamide ribotide transformylase (EC 2.1.2.2), encoded by Hanpo2_16943. Included by getModelFromHomology
- 5'-phosphoribosyl-N-formylglycineamide + ATP + H2O + L-glutamine => 5'-phosphoribosyl-N-formylglycineamidine + ADP + H+ + L-glutamate + phosphate in the cytoplasm. 5'-phosphoribosylformyl glycinamidine synthetase (EC 6.3.5.3), encoded by Hanpo2_84264. Included by getModelFromHomology
- 5'-phosphoribosyl-N-formylglycineamidine + ATP => 5'-phosphoribosyl-5-aminoimidazole + ADP + 2 H+ + phosphate in the cytoplasm. phopshoribosylaminoimidazole synthetase (EC 6.3.3.1, 6.3.4.13), encoded by Hanpo2_7687. Included by getModelFromHomology
- 3-phospho-hydroxypyruvate + L-glutamate => 2-oxoglutarate + 3-phospho-serine in the cytoplasm. phosphoserine transaminase (EC 2.6.1.52), encoded by Hanpo2_87507. Included by getModelFromHomology
- 2-oxoglutarate + erythro-4-hydroxy-L-glutamic acid => 4-hydroxy-2-oxoglutarate + L-glutamate in the cytoplasm. L-erythro-4-hydroxyglutamate:2-oxoglutarate aminotransferase (EC 2.6.1.1), encoded by Hanpo2_15884 or Hanpo2_96725. Included by getModelFromHomology
- H+ + L-allysine + L-glutamate + NADPH => H2O + L-saccharopine + NADP(+) in the cytoplasm. saccharopine dehydrogenase (NADP, L-glutamate forming) (EC 1.5.1.10), encoded by Hanpo2_77849. Included by getModelFromHomology
- H2O + L-saccharopine + NAD => 2-oxoglutarate + H+ + L-lysine + NADH in the cytoplasm. saccharopine dehydrogenase (NAD, L-lysine forming) (EC 1.5.1.7), encoded by Hanpo2_103592. Included by getModelFromHomology
- 2-oxoglutarate + ornithine => L-glutamate + L-glutamic 5-semialdehyde in the cytoplasm. ornithine transaminase (EC 2.6.1.13), encoded by Hanpo2_100225 or Hanpo2_14125 or Hanpo2_17039. Included by getModelFromHomology
- 2-oxoglutarate + L-valine <=> 3-methyl-2-oxobutanoate + L-glutamate in the cytoplasm. valine transaminase (EC 2.6.1.42), encoded by Hanpo2_15169. Included by getModelFromHomology
- 3-methyl-2-oxobutanoate + H+ => carbon dioxide + isobutyraldehyde in the cytoplasm. 3-methyl-2-oxobutanoate decarboxylase (EC 4.1.1.-, 4.1.1.1, 4.1.1.43, 4.1.1.74), encoded by Hanpo2_13455 or Hanpo2_95297 or Hanpo2_99052 or Hanpo2_99052 or Hanpo2_99052. Included by getModelFromHomology
- H+ + isobutyraldehyde + NADH => isobutanol + NAD in the cytoplasm. aldehyde dehydrogenase (isobutyl alcohol, NAD) (EC 1.1.1.-, 1.1.1.1, 1.1.1.284), encoded by Hanpo2_15412 or Hanpo2_82460 or Hanpo2_97210 or Hanpo2_15412 or Hanpo2_82460. Included by getModelFromHomology
- H+ + isobutyraldehyde + NADPH => isobutanol + NADP(+) in the cytoplasm. aldehyde dehydrogenase (isobutyl alcohol, NADP) (EC 1.1.1.2), encoded by Hanpo2_15478 or Hanpo2_15480 or Hanpo2_16382 or Hanpo2_16921 or Hanpo2_81378 or Hanpo2_15478 or Hanpo2_15480 or Hanpo2_16382 or Hanpo2_16921 or Hanpo2_81378. Included by getModelFromHomology
- 2-oxoglutarate + L-tryptophan => indole-3-pyruvate + L-glutamate in the cytoplasm. tryptophan transaminase (EC 2.6.1.39, 2.6.1.57), encoded by Hanpo2_17449 or Hanpo2_98096. Included by getModelFromHomology
- 3-phospho-serine + H2O => L-serine + phosphate in the cytoplasm. phosphoserine phosphatase (L-serine) (EC 3.1.3.3), encoded by Hanpo2_15453. Included by getModelFromHomology
- L-homocysteine + L-serine => H2O + L-cystathionine in the cytoplasm. cystathionine beta-synthase (EC 4.2.1.22), encoded by Hanpo2_103496 or Hanpo2_23954. Included by getModelFromHomology
- H2O + L-cystathionine => 2-oxobutanoate + ammonium + L-cysteine in the cytoplasm. cystathionine g-lyase (EC 4.4.1.1), encoded by Hanpo2_47169. Included by getModelFromHomology
- L-cysteine + O-acetyl-L-homoserine => acetate + H+ + L-cystathionine in the cytoplasm. cystathionine gamma-synthase (EC 2.5.1.48), encoded by Hanpo2_15783. Included by getModelFromHomology
- L-cysteine + O-succinyl-L-homoserine <=> H+ + L-cystathionine + succinate in the cytoplasm. O-succinylhomoserine lyase (L-cysteine) (EC 4.4.1.1), encoded by Hanpo2_15783 or Hanpo2_15783 or Hanpo2_47169. Included by getModelFromHomology
- 10-formyl-THF + AICAR <=> phosphoribosyl-formamido-carboxamide + THF in the cytoplasm. phosphoribosylaminoimidazolecarboxamide formyltransferase (EC 2.1.2.3, 3.5.4.10), encoded by Hanpo2_15686 or Hanpo2_15686. Included by getModelFromHomology
- phosphoribosyl-formamido-carboxamide <=> H2O + IMP in the cytoplasm. inosine monophosphate cyclohydrolase (EC 2.1.2.3, 3.5.4.10), encoded by Hanpo2_15686 or Hanpo2_15686. Included by getModelFromHomology
- H+ + pyruvate => acetaldehyde + carbon dioxide in the cytoplasm. pyruvate decarboxylase (EC 4.1.1.-, 4.1.1.1, 4.1.1.43, 4.1.1.74), encoded by Hanpo2_13455 or Hanpo2_95297 or Hanpo2_99052 or Hanpo2_99052 or Hanpo2_99052. Included by getModelFromHomology
- 2 acetaldehyde => (R)-acetoin in the cytoplasm. acetaldehyde condensation (EC 4.1.1.-, 4.1.1.1, 4.1.1.43, 4.1.1.74), encoded by Hanpo2_13455 or Hanpo2_95297 or Hanpo2_99052 or Hanpo2_99052 or Hanpo2_99052. Included by getModelFromHomology
- acetaldehyde + H+ + pyruvate => (R)-acetoin + carbon dioxide in the cytoplasm. pyruvate decarboxylase (acetoin-forming) (EC 4.1.1.-, 4.1.1.1, 4.1.1.43, 4.1.1.74), encoded by Hanpo2_13455 or Hanpo2_95297 or Hanpo2_99052 or Hanpo2_99052 or Hanpo2_99052. Included by getModelFromHomology
- acetaldehyde + H+ + NADH => ethanol + NAD in the cytoplasm. alcohol dehydrogenase, (acetaldehyde to ethanol) (EC 1.1.1.1), encoded by Hanpo2_15412 or Hanpo2_82460 or Hanpo2_15412 or Hanpo2_82460. Included by getModelFromHomology
- ethanol + NAD => acetaldehyde + H+ + NADH in the cytoplasm. alcohol dehydrogenase (ethanol to acetaldehyde) (EC 1.1.1.1), encoded by Hanpo2_15412 or Hanpo2_82460. Included by getModelFromHomology
- 3-(4-hydroxyphenyl)pyruvate + L-alanine <=> L-tyrosine + pyruvate in the cytoplasm. tyrosine transaminase (EC 2.6.1.57, 2.6.1.7), encoded by Hanpo2_17449. Included by getModelFromHomology
- (S)-malate + NAD <=> H+ + NADH + oxaloacetate in the cytoplasm. malate dehydrogenase, cytoplasmic (EC 1.1.1.37), encoded by Hanpo2_16957 or Hanpo2_83598. Included by getModelFromHomology
- ATP + oxaloacetate => ADP + carbon dioxide + phosphoenolpyruvate in the cytoplasm. phosphoenolpyruvate carboxykinase (EC 4.1.1.49), encoded by Hanpo2_9224. Included by getModelFromHomology
- 3-phosphoshikimic acid + phosphoenolpyruvate => 5-O-(1-carboxyvinyl)-3-phosphoshikimic acid + phosphate in the cytoplasm. 3-phosphoshikimate 1-carboxyvinyltransferase (EC 1.1.1.25, 2.5.1.19, 2.7.1.71, 4.2.1.10, 4.2.3.4), encoded by Hanpo2_15984. Included by getModelFromHomology
- 5-O-(1-carboxyvinyl)-3-phosphoshikimic acid => chorismate + phosphate in the cytoplasm. chorismate synthase (EC 4.2.3.5), encoded by Hanpo2_48315. Included by getModelFromHomology
- chorismate + L-glutamine => anthranilate + H+ + L-glutamate + pyruvate in the cytoplasm. anthranilate synthase (EC 4.1.3.27), encoded by Hanpo2_17033 and Hanpo2_16316. Included by getModelFromHomology
- chorismate => prephenate in the cytoplasm. chorismate mutase (EC 5.4.99.5), encoded by Hanpo2_16504. Included by getModelFromHomology
- 2-phospho-D-glyceric acid <=> H2O + phosphoenolpyruvate in the cytoplasm. enolase (EC 4.2.1.11), encoded by Hanpo2_25347 or Hanpo2_25347 or Hanpo2_25347 or Hanpo2_25347 or Hanpo2_25347. Included by getModelFromHomology
- ADP + H+ + phosphoenolpyruvate => ATP + pyruvate in the cytoplasm. pyruvate kinase (EC 2.7.1.40), encoded by Hanpo2_15725 or Hanpo2_15725. Included by getModelFromHomology
- ATP + shikimate => 3-phosphoshikimic acid + ADP + H+ in the cytoplasm. shikimate kinase (EC 1.1.1.25, 2.5.1.19, 2.7.1.71, 4.2.1.10, 4.2.3.4), encoded by Hanpo2_15984. Included by getModelFromHomology
- glyceraldehyde 3-phosphate + sedoheptulose 7-phosphate <=> D-erythrose 4-phosphate + D-fructose 6-phosphate in the cytoplasm. transaldolase (EC 2.2.1.2), encoded by Hanpo2_17502 or Hanpo2_17504 or Hanpo2_17502 or Hanpo2_17504. Included by getModelFromHomology
- D-erythrose 4-phosphate + D-xylulose 5-phosphate <=> D-fructose 6-phosphate + glyceraldehyde 3-phosphate in the cytoplasm. transketolase 2 (EC 2.2.1.1), encoded by Hanpo2_103232 or Hanpo2_16032 or Hanpo2_95557 or Hanpo2_103232 or Hanpo2_16032 or Hanpo2_95557. Included by getModelFromHomology
- D-glucose 6-phosphate <=> D-fructose 6-phosphate in the cytoplasm. glucose-6-phosphate isomerase (EC 5.3.1.9), encoded by Hanpo2_15567. Included by getModelFromHomology
- D-fructose 6-phosphate + L-glutamine => alpha-D-glucosamine 6-phosphate + L-glutamate in the cytoplasm. glutamine-fructose-6-phosphate transaminase (EC 2.6.1.16), encoded by Hanpo2_84591 or Hanpo2_84591. Included by getModelFromHomology
- alpha-D-glucosamine 1-phosphate <=> alpha-D-glucosamine 6-phosphate in the cytoplasm. phosphoglucosamine mutase (EC 5.4.2.3), encoded by Hanpo2_75900. Included by getModelFromHomology
- D-mannose 6-phosphate <=> D-fructose 6-phosphate in the cytoplasm. mannose-6-phosphate isomerase (EC 5.3.1.8), encoded by Hanpo2_89623. Included by getModelFromHomology
- ATP + D-fructose 6-phosphate => ADP + D-fructose 1,6-bisphosphate + H+ in the cytoplasm. phosphofructokinase (EC 2.7.1.11), encoded by Hanpo2_15722 or Hanpo2_16992 or Hanpo2_15722 or (Hanpo2_16992 and Hanpo2_15722) or Hanpo2_16992. Included by getModelFromHomology
- D-fructose 1,6-bisphosphate + H2O => D-fructose 6-phosphate + phosphate in the cytoplasm. fructose-bisphosphatase (EC 3.1.3.11), encoded by Hanpo2_16585. Included by getModelFromHomology
- glyceraldehyde 3-phosphate + NAD + phosphate <=> 1,3-bisphospho-D-glycerate + H+ + NADH in the cytoplasm. glyceraldehyde-3-phosphate dehydrogenase (EC 1.2.1.12), encoded by Hanpo2_89929 or Hanpo2_89929 or Hanpo2_89929. Included by getModelFromHomology
- 1,3-bisphospho-D-glycerate <=> 2,3-bisphospho-D-glyceric acid + H+ in the cytoplasm. diphosphoglyceromutase (EC 5.4.2.11), encoded by Hanpo2_11645 or Hanpo2_82924. Included by getModelFromHomology
- 1,3-bisphospho-D-glycerate + ADP <=> 3-phosphonato-D-glycerate(3-) + ATP in the cytoplasm. phosphoglycerate kinase (EC 2.7.2.3), encoded by Hanpo2_102344. Included by getModelFromHomology
- 3-phosphonato-D-glycerate(3-) + NAD => 3-phospho-hydroxypyruvate + H+ + NADH in the cytoplasm. phosphoglycerate dehydrogenase (EC 1.1.1.399, 1.1.1.95), encoded by Hanpo2_17060 or Hanpo2_17060. Included by getModelFromHomology
- 3-phosphonato-D-glycerate(3-) <=> 2-phospho-D-glyceric acid in the cytoplasm. phosphoglycerate mutase (EC 5.4.2.11), encoded by Hanpo2_15189 or Hanpo2_11645 or Hanpo2_82924. Included by getModelFromHomology
- D-xylulose 5-phosphate + ribose-5-phosphate <=> glyceraldehyde 3-phosphate + sedoheptulose 7-phosphate in the cytoplasm. transketolase 1 (EC 2.2.1.1), encoded by Hanpo2_103232 or Hanpo2_16032 or Hanpo2_95557 or Hanpo2_103232 or Hanpo2_16032 or Hanpo2_95557. Included by getModelFromHomology
- dihydroxyacetone phosphate <=> glyceraldehyde 3-phosphate in the cytoplasm. triose-phosphate isomerase (EC 5.3.1.1), encoded by Hanpo2_44849. Included by getModelFromHomology
- ATP + sedoheptulose 7-phosphate => ADP + H+ + sedoheptulose 1,7-bisphosphate in the cytoplasm. phosphofructokinase (s7p) (EC 2.7.1.11), encoded by Hanpo2_15722 or Hanpo2_16992 or Hanpo2_15722 or (Hanpo2_16992 and Hanpo2_15722) or Hanpo2_16992. Included by getModelFromHomology
- sedoheptulose 1,7-bisphosphate => phosphate + sedoheptulose 7-phosphate in the cytoplasm. sedoheptulose bisphosphatase (EC 3.1.3.37), encoded by Hanpo2_98346. Included by getModelFromHomology
- H2O + L-glutamine + PRPP => 5-phosphoribosylamine + diphosphate + L-glutamate in the cytoplasm. phosphoribosylpyrophosphate amidotransferase (EC 2.4.2.14), encoded by Hanpo2_15618. Included by getModelFromHomology
- D-ribulose 5-phosphate <=> D-xylulose 5-phosphate in the cytoplasm. ribulose 5-phosphate 3-epimerase (EC 5.1.3.1), encoded by Hanpo2_48948. Included by getModelFromHomology
- S-adenosyl-L-methionine + zymosterol => fecosterol + H+ + S-adenosyl-L-homocysteine in the cytoplasm. S-adenosyl-methionine delta-24-sterol-c-methyltransferase (EC 2.1.1.41), encoded by Hanpo2_98634. Included by getModelFromHomology
- fecosterol => episterol in the cytoplasm. C-8 sterol isomerase (EC 5.-.-.-), encoded by Hanpo2_11793. Included by getModelFromHomology
- episterol + H+ + NADPH + oxygen => ergosta-5,7,24(28)-trien-3beta-ol + 2 H2O + NADP(+) in the cytoplasm. C-5 sterol desaturase (EC 1.14.19.20), encoded by Hanpo2_76469. Included by getModelFromHomology
- ergosta-5,7,24(28)-trien-3beta-ol + H+ + NADPH + oxygen => ergosta-5,7,22,24(28)-tetraen-3beta-ol + 2 H2O + NADP(+) in the cytoplasm. C-22 sterol desaturase (NADP) (EC 1.14.19.41), encoded by Hanpo2_98776. Included by getModelFromHomology
- acetyl-CoA + L-homoserine => coenzyme A + O-acetyl-L-homoserine in the cytoplasm. homoserine O-trans-acetylase (EC 2.3.1.31), encoded by Hanpo2_22750. Included by getModelFromHomology
- (2S)-2-isopropyl-3-oxosuccinate + H+ => 4-methyl-2-oxopentanoate + carbon dioxide in the mitochondrion. 2-oxo-4-methyl-3-carboxypentanoate decarboxylation (EC 2.6.1.42), encoded by Hanpo2_15169. Included by getModelFromHomology
- 2-oxoglutarate + L-leucine <=> 4-methyl-2-oxopentanoate + L-glutamate in the mitochondrion. leucine transaminase (EC 2.6.1.42), encoded by Hanpo2_15169. Included by getModelFromHomology
- 2-acetamido-5-oxopentanoate + L-glutamate => 2-oxoglutarate + N(2)-acetyl-L-ornithine in the mitochondrion. acteylornithine transaminase (EC 2.6.1.11), encoded by Hanpo2_97907. Included by getModelFromHomology
- 2-oxoglutarate + L-isoleucine <=> (S)-3-methyl-2-oxopentanoate + L-glutamate in the mitochondrion. isoleucine transaminase (EC 2.6.1.42), encoded by Hanpo2_15169. Included by getModelFromHomology
- L-glutamate + oxaloacetate => 2-oxoglutarate + L-aspartate in the mitochondrion. aspartate transaminase (EC 2.6.1.1), encoded by Hanpo2_15884 or Hanpo2_96725. Included by getModelFromHomology
- 2-oxoglutarate + erythro-4-hydroxy-L-glutamic acid => 4-hydroxy-2-oxoglutarate + L-glutamate in the mitochondrion. L-erythro-4-hydroxyglutamate:2-oxoglutarate aminotransferase (EC 2.6.1.1), encoded by Hanpo2_15884 or Hanpo2_96725. Included by getModelFromHomology
- acetyl-CoA + L-glutamate <=> coenzyme A + H+ + N-acetyl-L-glutamate in the mitochondrion. N-acteylglutamate synthase (EC 2.3.1.1, 2.3.1.35), encoded by Hanpo2_93702. Included by getModelFromHomology
- ATP + N-acetyl-L-glutamate => ADP + N-acetyl-L-gamma-glutamyl phosphate in the mitochondrion. acetylglutamate kinase (EC 1.2.1.38, 2.7.2.8), encoded by Hanpo2_16445. Included by getModelFromHomology
- H+ + N-acetyl-L-gamma-glutamyl phosphate + NADPH => 2-acetamido-5-oxopentanoate + NADP(+) + phosphate in the mitochondrion. N-acetyl-g-glutamyl-phosphate reductase (EC 1.2.1.38, 2.7.2.8), encoded by Hanpo2_16445. Included by getModelFromHomology
- acetaldehyde + H2O + NADP(+) => acetate + 2 H+ + NADPH in the mitochondrion. aldehyde dehydrogenase (acetylaldehyde, NADP) (EC 1.2.1.5), encoded by Hanpo2_16609 or Hanpo2_16656 or Hanpo2_16764 or Hanpo2_50694 or Hanpo2_92047 or Hanpo2_92307 or Hanpo2_94101 or Hanpo2_16764 or Hanpo2_50694 or Hanpo2_92047 or Hanpo2_92307 or Hanpo2_94101. Included by getModelFromHomology
- acetate + ATP + coenzyme A => acetyl-CoA + AMP + diphosphate in the mitochondrion. acetyl-CoA synthetase (EC 6.2.1.1), encoded by Hanpo2_15301 or Hanpo2_15387. Included by getModelFromHomology
- 2 acetyl-CoA <=> acetoacetyl-CoA + coenzyme A in the mitochondrion. acetyl-CoA C-acetyltransferase (EC 2.3.1.9), encoded by Hanpo2_16634. Included by getModelFromHomology
- acetoacetyl-CoA + acetyl-CoA + H2O => 3-hydroxy-3-methylglutaryl-CoA + coenzyme A + H+ in the mitochondrion. hydroxymethylglutaryl CoA synthase (EC 2.3.3.10), encoded by Hanpo2_16399. Included by getModelFromHomology